NAD phosphorylation and transhydrogenation

Organism: Bifidobacterium breve 689b
Source: Bifidobacterium_breve_689b_PGDB PathoLogic 1.0 (computationally predicted pathway/genome database)

Identifier: NADPHOS-DEPHOS-PWY-1
Pathway class: NAD Metabolism
Evidence: computational

Reaction steps:
1. NAD+ + ATP => H+ + NADP+ + ADP (EC 2.7.1.23; NAD-KIN-RXN)
   enzyme: NAD kinase, encoded by ppnK (KFKCNJGC_00732)
2. NADP+ [in] + NADH [in] + H+ [out] <=> NADPH [in] + NAD+ [in] + H+ [in] (EC 7.1.1.1; TRANS-RXN0-277)
   enzyme: NAD(P) transhydrogenase subunit alpha part 1, encoded by pntAA (KFKCNJGC_00951)
   enzyme: NAD(P) transhydrogenase subunit alpha, encoded by pntA (KFKCNJGC_00952)
   enzyme: NAD(P) transhydrogenase subunit beta, encoded by pntB (KFKCNJGC_00953)

Genes (4): ppnK, pntAA, pntA, pntB
